Organism: Tarenaya hassleriana
Source: MapMan bin assignment (PLAZA 5.0)

Genes assigned to this bin (1):
- THA.LOC104812945

MapMan bin: Lipid metabolism > lipid A biosynthesis > UDP-3-O-(3-hydroxymyristoyl)glucosamine N-acyltransferase (LpxD)
Identifier: 5.6.3
Parent bin: Lipid metabolism > lipid A biosynthesis
